One subsystem of EMBL GEMs Sorangium cellulosum So ce56 So ce 56, a genome-scale metabolic model of Sorangium cellulosum So ce56 So ce 56: 30 reactions and 24 genes.
The model file names no subsystems; reactions are grouped by the subsystem or pathway that their identifiers have in BiGG, VMH, KEGG or MetaCyc, so a group may be only a fragment of its pathway.

- H2O + Two disacharide linked murein units, pentapeptide crosslinked tetrapeptide (A2pm->D-ala) (middle of chain) → Two linked disacharide pentapeptide and tetrapeptide murein units (uncrosslinked, middle of chain) in the periplasm. Murein D,D-endopeptidase (murein5px4p) (periplasm), encoded by WP_012239851.1.
- H2O + Three disacharide linked murein units (tetrapeptide crosslinked tetrapeptide (A2pm->D-ala) & tetrapeptide corsslinked tetrapeptide (A2pm->D-ala)) (middle of chain) → Three disacharide linked murein units (tetrapeptide crosslinked tetrapeptide (A2pm->D-ala), one uncrosslinked tetrapaptide) (middle of chain) in the periplasm. Murein D,D-endopeptidase (murein4px4px4p) (periplasm), encoded by WP_012239851.1.
- Three disacharide linked murein units (tetrapeptide crosslinked tetrapeptide (A2pm->D-ala), one uncrosslinked tetrapaptide) (middle of chain) → N-Acetyl-D-glucosamine(anhydrous)N-Acetylmuramyl-tetrapeptide + Two disacharide linked murein units, tetrapeptide corsslinked tetrapeptide (A2pm->D-ala) (middle of chain) in the periplasm. Murein lytic transglycosylase (murein4px4p4p) (periplasm), encoded by WP_012233579.1 or WP_012234235.1 or WP_012235082.1.
- N-Acetyl-D-glucosamine(anhydrous)N-Acetylmuramyl-tetrapeptide + H2O → L-alanine-D-glutamate-meso-2,6-diaminoheptanedioate-D-alanine + N-Acetyl-D-glucosamine(anhydrous)N-Acetylmuramic acid in the periplasm. N-Acetyl-D-glucosamine(anhydrous)N-Acetylmuramyl-tetrapeptide amidase (periplasm), encoded by WP_012233530.1 or WP_012236420.1.
- ATP [cytosol] + H2O [cytosol] + L-alanine-D-glutamate-meso-2,6-diaminoheptanedioate-D-alanine [periplasm] → L-alanine-D-glutamate-meso-2,6-diaminoheptanedioate-D-alanine [cytosol] + ADP [cytosol] + H+ [cytosol] + Phosphate [cytosol]. Tetrapeptide (LalaDgluMdapDala) transport via ABC system (periplasm), encoded by (WP_012236076.1 and WP_012236088.1 and WP_012236089.1 and WP_012236090.1 and WP_012236091.1) or (WP_012236088.1 and WP_012236089.1 and WP_012236090.1 and WP_012236091.1 and WP_012240501.1).
- L-alanine-D-glutamate-meso-2,6-diaminoheptanedioate-D-alanine + H2O → L-alanine-D-glutamate-meso-2,6-diaminoheptanedioate + D-Alanine in the cytosol. Tetrapeptide L,D-carboxypeptidase, encoded by WP_012236894.1.
- L-alanine-D-glutamate-meso-2,6-diaminoheptanedioate + ATP + UDP-N-acetylmuramate → ADP + H+ + Phosphate + UDP-N-acetylmuramoyl-L-alanyl-D-gamma-glutamyl-meso-2,6-diaminopimelate in the cytosol. UDP-N-acetylmuramate:L-alanyl-gamma-D-glutamyl-meso-diaminopimelate ligase, encoded by WP_012240239.1.
- L-alanine-D-glutamate-meso-2,6-diaminoheptanedioate-D-alanine + ATP + UDP-N-acetylmuramate → ADP + H+ + Phosphate + UDP-N-acetylmuramoyl-L-alanyl-D-gamma-glutamyl-meso-2,6-diaminopimelate-D-alanine in the cytosol. UDP-N-acetylmuramate:L-alanyl-gamma-D-glutamyl-meso-diaminopimelate-D-alanine ligase, encoded by WP_012240239.1.
- H2O + UDP-N-acetylmuramoyl-L-alanyl-D-gamma-glutamyl-meso-2,6-diaminopimelate-D-alanine → D-Alanine + UDP-N-acetylmuramoyl-L-alanyl-D-gamma-glutamyl-meso-2,6-diaminopimelate in the cytosol. UDP-N-acetylmuramoyl-L-alanyl-D-gamma-glutamyl-meso-2,6-diaminopimelate-D-alanine L,D-carboxypeptidase, encoded by WP_012236894.1.
- N-Acetyl-D-glucosamine(anhydrous)N-Acetylmuramic acid [periplasm] + H+ [periplasm] → N-Acetyl-D-glucosamine(anhydrous)N-Acetylmuramic acid [cytosol] + H+ [cytosol]. GlcNAc-anhMurNAc transport in via proton symport (periplasm), encoded by WP_012233528.1.
- N-Acetyl-D-glucosamine(anhydrous)N-Acetylmuramic acid + H2O → N-Acetyl-D-glucosamine + 1,6-anhydrous-N-Acetylmuramate in the cytosol. N-Acetyl-D-glucosamine(anhydrous)N-Acetylmuramyl beta -1,4-N-acetylglucosaminidase, encoded by WP_012236924.1 or WP_012237722.1 or WP_012240388.1.
- N-Acetyl-D-glucosamine + ATP → N-Acetyl-D-glucosamine 6-phosphate + ADP + H+ in the cytosol. N-acetylglucosamine kinase (EC 2.7.1.59), no gene assigned.
- 1,6-anhydrous-N-Acetylmuramate + ATP + H2O → N-acetylmuramate 6-phosphate + ADP + H+ in the cytosol. 1,6-anhydrous-N-Acetylmuramate kinase, no gene assigned.
- N-Acetyl-D-glucosamine(anhydrous)N-Acetylmuramyl-tetrapeptide [periplasm] + H+ [periplasm] → N-Acetyl-D-glucosamine(anhydrous)N-Acetylmuramyl-tetrapeptide [cytosol] + H+ [cytosol]. GlcNAc-anhMurNAc tetrapeptide transport in via proton symport (periplasm), encoded by WP_012233528.1.
- N-Acetyl-D-glucosamine(anhydrous)N-Acetylmuramyl-tetrapeptide + H2O → L-alanine-D-glutamate-meso-2,6-diaminoheptanedioate-D-alanine + N-Acetyl-D-glucosamine(anhydrous)N-Acetylmuramic acid in the cytosol. N-Acetyl-D-glucosamine(anhydrous)N-Acetylmuramyl-tetrapeptide amidase, encoded by WP_012236420.1.
- N-Acetyl-D-glucosamine(anhydrous)N-Acetylmuramyl-tetrapeptide + H2O → D-Alanine + N-Acetyl-D-glucosamine(anhydrous)N-Acetylmuramyl-tripeptide in the cytosol. N-Acetyl-D-glucosamine(anhydrous)N-Acetylmuramyl-tetrapeptide L,D-carboxypeptidase, encoded by WP_012236894.1.
- N-Acetyl-D-glucosamine(anhydrous)N-Acetylmuramyl-tripeptide + H2O → L-alanine-D-glutamate-meso-2,6-diaminoheptanedioate + N-Acetyl-D-glucosamine(anhydrous)N-Acetylmuramic acid in the cytosol. N-Acetyl-D-glucosamine(anhydrous)N-Acetylmuramyl-tripeptide amidase, encoded by WP_012236420.1.
- N-Acetyl-D-glucosamine(anhydrous)N-Acetylmuramyl-tripeptide + H2O → N-Acetyl-D-glucosamine + 1,6-anhydrous-N-Acetylmuramyl-tripeptide in the cytosol. N-Acetyl-D-glucosamine(anhydrous)N-Acetylmuramyl-tripeptide beta -1,4-N-acetylglucosaminidase, encoded by WP_012236924.1 or WP_012237722.1 or WP_012240388.1.
- 1,6-anhydrous-N-Acetylmuramyl-tripeptide + H2O → L-alanine-D-glutamate-meso-2,6-diaminoheptanedioate + 1,6-anhydrous-N-Acetylmuramate in the cytosol. Anhydrous-N-Acetylmuramyl-tripeptide amidase, encoded by WP_012236420.1.
- N-Acetyl-D-glucosamine(anhydrous)N-Acetylmuramyl-tetrapeptide + H2O → N-Acetyl-D-glucosamine + 1,6-anhydrous-N-Acetylmuramyl-tetrapeptide in the cytosol. N-Acetyl-D-glucosamine(anhydrous)N-Acetylmuramyl-tetrapeptide beta -1,4-N-acetylglucosaminidase, encoded by WP_012236924.1 or WP_012237722.1 or WP_012240388.1.
- 1,6-anhydrous-N-Acetylmuramyl-tetrapeptide + H2O → L-alanine-D-glutamate-meso-2,6-diaminoheptanedioate-D-alanine + 1,6-anhydrous-N-Acetylmuramate in the cytosol. Anhydrous-N-Acetylmuramyl-tetrapeptide amidase, encoded by WP_012236420.1.
- 1,6-anhydrous-N-Acetylmuramyl-tetrapeptide + H2O → D-Alanine + 1,6-anhydrous-N-Acetylmuramyl-tripeptide in the cytosol. Anhydrous-N-Acetylmuramyl-tetrapeptide L,D-carboxypeptidase, encoded by WP_012236894.1.
- H2O + Two disacharide linked murein units, tetrapeptide corsslinked tetrapeptide (A2pm->D-ala) (middle of chain) → Two linked disacharide tetrapeptide murein units (uncrosslinked, middle of chain) in the periplasm. Murein D,D-endopeptidase (murein4px4p) (periplasm), encoded by WP_012239851.1.
- Two linked disacharide tetrapeptide murein units (uncrosslinked, middle of chain) → 2 N-Acetyl-D-glucosamine(anhydrous)N-Acetylmuramyl-tetrapeptide in the periplasm. Murein lytic transglycosylase (murein4p4p) (periplasm), encoded by WP_012233579.1 or WP_012234235.1 or WP_012235082.1.
- H2O + Two disacharide linked murein units, pentapeptide corsslinked tripeptide (A2pm->A2pm) (middle of chain) → Two linked disacharide pentapeptide and tripeptide murein units (uncrosslinked, middle of chain) in the periplasm. Murein L,D-endopeptidase (murein5px3p) (periplasm), encoded by WP_012233013.1 or WP_012236163.1 or WP_012236463.1 or WP_012236464.1 or WP_012240011.1 or WP_012240583.1.
- Two linked disacharide tetrapeptide and tripeptide murein units (uncrosslinked, middle of chain) → N-Acetyl-D-glucosamine(anhydrous)N-Acetylmuramyl-tripeptide + N-Acetyl-D-glucosamine(anhydrous)N-Acetylmuramyl-tetrapeptide in the periplasm. Murein lytic transglycosylase (murein4p3p) (periplasm), encoded by WP_012233579.1 or WP_012234235.1 or WP_012235082.1.
- N-Acetyl-D-glucosamine(anhydrous)N-Acetylmuramyl-tripeptide + H2O → L-alanine-D-glutamate-meso-2,6-diaminoheptanedioate + N-Acetyl-D-glucosamine(anhydrous)N-Acetylmuramic acid in the periplasm. N-Acetyl-D-glucosamine(anhydrous)N-Acetylmuramyl-tripeptide amidase (periplasm), encoded by WP_012233530.1 or WP_012236420.1.
- ATP [cytosol] + H2O [cytosol] + L-alanine-D-glutamate-meso-2,6-diaminoheptanedioate [periplasm] → L-alanine-D-glutamate-meso-2,6-diaminoheptanedioate [cytosol] + ADP [cytosol] + H+ [cytosol] + Phosphate [cytosol]. Tripeptide (LalaDgluMdap) transport via ABC system (periplasm), encoded by WP_012236076.1 and WP_012236088.1 and WP_012236089.1 and WP_012236090.1 and WP_012236091.1.
- N-Acetyl-D-glucosamine(anhydrous)N-Acetylmuramyl-tripeptide [periplasm] + H+ [periplasm] → N-Acetyl-D-glucosamine(anhydrous)N-Acetylmuramyl-tripeptide [cytosol] + H+ [cytosol]. GlcNAc-anhMurNAc tripeptide transport in via proton symport (periplasm), encoded by WP_012233528.1.
- Two linked disacharide tripeptide murein units (uncrosslinked, middle of chain) → 2 N-Acetyl-D-glucosamine(anhydrous)N-Acetylmuramyl-tripeptide in the periplasm. Murein lytic transglycosylase (murein3p3p) (periplasm), encoded by WP_012233579.1 or WP_012234235.1 or WP_012235082.1.

Genes: WP_012236076.1, WP_012236088.1, WP_012236089.1, WP_012236090.1, WP_012236091.1, WP_012236894.1, WP_012240501.1, WP_012236420.1, WP_012233530.1, WP_012236924.1, WP_012237722.1, WP_012240388.1, WP_012233528.1, WP_012239851.1, WP_012233013.1, WP_012236163.1, WP_012236463.1, WP_012236464.1, WP_012240011.1, WP_012240583.1, WP_012233579.1, WP_012234235.1, WP_012235082.1, WP_012240239.1

Subsystem: Murein Recycling